Organism: Lolium perenne
Source: MapMan bin assignment (PLAZA 5.0)

Genes assigned to this bin (1):
- V3.Lp_chr2_0G24354

MapMan bin: Nucleotide metabolism > pyrimidines > de novo biosynthesis > dihydroorotate dehydrogenase
Identifier: 6.2.1.4
Parent bin: Nucleotide metabolism > pyrimidines > de novo biosynthesis
